GMP biosynthesis via salvage pathway in Lactobacillus psittaci DSM 15354

Class: Purine metabolism. Proteins placed by automatic annotation (unreviewed entries).

Sub-pathway: GMP from guanine
Step 1 of 1: hypoxanthine phosphoribosyltransferase (EC 2.4.2.8). Genes: FC23_GL000072 (A0A0R1S4J5)
  GMP + diphosphate = guanine + 5-phospho-alpha-D-ribose 1-diphosphate [RHEA:25424]
  IMP + diphosphate = hypoxanthine + 5-phospho-alpha-D-ribose 1-diphosphate [RHEA:17973]
